AGORA2 Gemella sanguinis ATCC700632, a genome-scale metabolic model of Gemella sanguinis ATCC700632: subsystems with one or two reactions
Reactions are grouped by the subsystem they have in other AGORA2 strains.

Aminobenzoate degradation
- 4-hydroxybenzoate + H+ <-> CO2 + Phenol in the cytoplasm. 4 hydroxybenzoate carboxy lyase phenol forming, encoded by g.241224.CDS.1476.

Beta-alanine metabolism
- 4-Aminobutanal + H2O + NAD+ -> 4-Aminobutanoate + 2 H+ + NADH in the cytoplasm. Aminobutyraldehyde Dehydrogenase (EC 1.2.1.-, 1.2.1.19, 1.2.1.3), encoded by g.241224.CDS.1151 or g.241224.CDS.770 or g.241224.CDS.1378.
- beta-Aminopropion aldehyde + H2O + NAD+ -> beta-alanine + 2 H+ + NADH in the cytoplasm. Beta-Aminopropion Aldehyde:NAD+ Oxidoreductase, encoded by g.241224.CDS.1378.

Histidine metabolism
- N-Formimidoyl-L-glutamate + H2O + H+ -> Formamide + L-glutamate in the cytoplasm. formimidoylglutamase (EC 3.5.3.8), encoded by g.241224.CDS.1084.
- H+ + L-histidine -> CO2 + Histamine in the cytoplasm. Histidine Decarboxylase (EC 4.1.1.22, 4.1.1.28), encoded by g.241224.CDS.12.

Urea cycle
- L-Glutamate 5-semialdehyde -> 1-Pyrroline-5-carboxylate + H2O + H+ in the cytoplasm. L-Glutamate 5-Semialdehyde Dehydratase (Spontaneous), no gene assigned.
- H+ + Ornithine -> CO2 + Putrescine in the cytoplasm. Ornithine Decarboxylase (EC 4.1.1.17), encoded by g.241224.CDS.478.

tRNA Charging
- ATP + L-glutamate + tRNA (Glu) -> AMP + L-Glutamyl-tRNA(Glu) + Diphosphate in the cytoplasm. Glutamyl-tRNA synthetase (EC 6.1.1.17), encoded by g.241224.CDS.741.

Tetrahydrobiopterin metabolism
- GTP + H2O -> 7,8-dihydroneopterin 3-triphosphate(4-) + Formate + H+ in the cytoplasm. GTP Cyclohydrolase I (EC 3.5.4.16), encoded by g.241224.CDS.310.

Miscellaneous
- CO2 + H2O <-> H+ + Bicarbonate in the cytoplasm. Carboxylic Acid Dissociation (EC 4.2.1.1), encoded by g.241224.CDS.1028.
- Hydrogen peroxide + H+ + NADH <-> 2 H2O + NAD+ in the cytoplasm. NADH peroxidase, encoded by g.241224.CDS.1321 or g.241224.CDS.1321.

Lipopolysaccharide biosynthesis
- CTP + 3-Deoxy-D-manno-2-octulosonate -> CMP-3-deoxy-D-manno-octulosonate + Diphosphate in the cytoplasm. 3-deoxy-manno-octulosonate cytidylyltransferase (EC 2.7.7.38), encoded by g.241224.CDS.991.

Unassigned
- H+ + Oxaloacetate -> CO2 + Pyruvate in the cytoplasm. Oxaloacetate Decarboxylase (EC 1.1.1.38, 1.1.1.40, 4.1.1.-, 4.1.1.3), encoded by g.241224.CDS.275.
- ATP + D-glycerate -> 3-Phospho-D-glycerate + ADP + H+ in the cytoplasm. ATP:(R)-Glycerate 3-Phosphotransferase Ec:2.7.1.31, encoded by g.241224.CDS.25 or g.241224.CDS.456.

Phenylalanine metabolism
- H+ + L-phenylalanine -> CO2 + 2-phenylethanamine in the cytoplasm. L-Phenylalanine Carboxy-Lyase (EC 4.1.1.28, 4.1.1.53), encoded by g.241224.CDS.12.

Oxidative phosphorylation
- H2O + Diphosphate -> H+ + 2 phosphate in the cytoplasm. Inorganic Diphosphatase (EC 3.6.1.1), encoded by g.241224.CDS.253.

Vitamin A metabolism
- NAD+ + All-trans-Retinol <-> H+ + NADH + All-trans-Retinal in the cytoplasm. Retinol Dehydrogenase (All-Trans) (EC 1.1.1.1, 1.1.1.105), encoded by g.241224.CDS.1096 or g.241224.CDS.257.

Lipoate metabolism
- ATP + Lipoate <-> lipoyl-AMP(1-) + Diphosphate in the cytoplasm. RE1944 (EC 2.3.1.65), encoded by g.241224.CDS.556 or g.241224.CDS.1305.

Selenoamino acid metabolism
- ATP + H2O + Selenide -> AMP + phosphate + Selenophosphate in the cytoplasm. Selenophosphate Synthase (EC 2.7.9.3), encoded by g.241224.CDS.846.

ROS detoxification
- 2 H+ + 2 superoxide -> Hydrogen peroxide + O2 in the cytoplasm. Superoxide Dismutase (EC 1.15.1.1), encoded by g.241224.CDS.1457.
- Hydrogen peroxide + Reduced thioredoxin -> 2 H2O + Oxidized thioredoxin in the cytoplasm. hydrogen peroxide reductase (thioredoxin) (EC 1.11.1.7), encoded by g.241224.CDS.147 or g.241224.CDS.1210.

Others
- H2O + Peptide-L-methionine + Oxidized thioredoxin <-> Peptide-L-methionine (R)-S-oxide + Reduced thioredoxin in the cytoplasm. Peptide-methionine thioredoxin-disulfide S-oxidoreductase, encoded by g.241224.CDS.274 or g.241224.CDS.899.

Sulfur metabolism
- H+ + NADPH + Oxidized thioredoxin <-> NADP+ + Reduced thioredoxin in the cytoplasm. Thioredoxin reductase (EC 1.8.1.9), encoded by g.241224.CDS.1137 or g.241224.CDS.640 or g.241224.CDS.1115.
- 2 Reduced glutathione + thiosulfate(2-) <-> Oxidized glutathione + Hydrogen sulfide + Sulfite in the cytoplasm. Thiosulfate thiol sulfurtransferase, encoded by g.241224.CDS.1595 or g.241224.CDS.357 or g.241224.CDS.894.

Bile acid synthesis
- NAD+ + 5beta-cholestane-3alpha,7alpha,26-triol <-> H+ + NADH + 3alpha,7alpha-dihydroxy-5beta-cholestan-26-al in the cytoplasm. Alcohol Dehydrogenase Bile Acid Biosynthesis, encoded by g.241224.CDS.1096 or g.241224.CDS.257.